Organism: Panacibacter ginsenosidivorans. Proteins placed by automatic annotation (unreviewed entries).

Sub-pathway: thiamine diphosphate from thiamine phosphate
Step 1 of 1: thiamine-phosphate kinase (EC 2.7.4.16). Genes: thiL (FRZ67_14030, A0A5B8VBG5)
  thiamine phosphate + ATP = thiamine diphosphate + ADP [RHEA:15913]

Pathway: thiamine diphosphate biosynthesis (cofactor biosynthesis) in Panacibacter ginsenosidivorans.
